A KEGG organism pathway
Organism: Hydrogenophaga crocea (Prokaryotes > Bacteria > Betaproteobacteria > Hydrogenophaga)
The steps and any description are KEGG's general ones. This genome's genes are matched to them by orthology.

Reaction sequence 1
1. Phosphoenolpyruvate + CO2 => Oxaloacetate. Orthophosphate + Oxaloacetate <=> H2O + Phosphoenolpyruvate + CO2 (R00345, EC 4.1.1.31). Catalysed by phosphoenolpyruvate carboxylase: ppc (G9Q37_01155), ppc (G9Q37_03295).
2. Oxaloacetate => (S)-Malate. (S)-Malate + NAD+ <=> Oxaloacetate + NADH + H+ (R00342, EC 1.1.1.37). Catalysed by malate dehydrogenase: G9Q37_02230.

Reaction sequence 2 (genes listed for only part of it)
1. CO2 + D-Ribulose 1,5-bisphosphate => 3-Phospho-D-glycerate. Reaction R00024. No gene is listed for this step.
2. 3-Phospho-D-glycerate => 3-Phospho-D-glyceroyl phosphate. ATP + 3-Phospho-D-glycerate <=> ADP + 3-Phospho-D-glyceroyl phosphate (R01512, EC 2.7.2.3). Catalysed by phosphoglycerate kinase: G9Q37_16585.
3. 3-Phospho-D-glyceroyl phosphate => D-Glyceraldehyde 3-phosphate. D-Glyceraldehyde 3-phosphate + Orthophosphate + NAD+ <=> 3-Phospho-D-glyceroyl phosphate + NADH + H+ (R01061, EC 1.2.1.12). Catalysed by glyceraldehyde 3-phosphate dehydrogenase (phosphorylating): gap (G9Q37_16955).
4. D-Glyceraldehyde 3-phosphate <=> Glycerone phosphate (R01015, EC 5.3.1.1). Catalysed by triosephosphate isomerase (TIM): G9Q37_03140.
5. D-Glyceraldehyde 3-phosphate + Glycerone phosphate => D-Fructose 1,6-bisphosphate. D-Fructose 1,6-bisphosphate <=> Glycerone phosphate + D-Glyceraldehyde 3-phosphate (R01068, EC 4.1.2.13). Catalysed by fructose-bisphosphate aldolase, class II: G9Q37_14430.
6. D-Fructose 1,6-bisphosphate => D-Fructose 6-phosphate. D-Fructose 1,6-bisphosphate + H2O <=> D-Fructose 6-phosphate + Orthophosphate (R00762, EC 3.1.3.11). Catalysed by fructose-1,6-bisphosphatase I: G9Q37_01560.
7. D-Fructose 6-phosphate + D-Glyceraldehyde 3-phosphate <=> D-Erythrose 4-phosphate + D-Xylulose 5-phosphate (R01067, EC 2.2.1.1). Catalysed by transketolase: G9Q37_09045, G9Q37_09050, tkt (G9Q37_09080), tkt (G9Q37_16960).
8. D-Erythrose 4-phosphate + Glycerone phosphate => Sedoheptulose 1,7-bisphosphate. Sedoheptulose 1,7-bisphosphate <=> Glycerone phosphate + D-Erythrose 4-phosphate (R01829, EC 4.1.2.13). Catalysed by fructose-bisphosphate aldolase, class II: G9Q37_14430.
9. From the product of step 7: D-Erythrose 4-phosphate + D-Fructose 6-phosphate => Sedoheptulose 7-phosphate + D-Glyceraldehyde 3-phosphate. Sedoheptulose 7-phosphate + D-Glyceraldehyde 3-phosphate <=> D-Erythrose 4-phosphate + D-Fructose 6-phosphate (R08575, EC 2.2.1.2). Catalysed by transaldolase: tal (G9Q37_20680).
10. From the product of step 8: Sedoheptulose 1,7-bisphosphate => Sedoheptulose 7-phosphate. Reaction R01845. No gene is listed for this step.
11. Sedoheptulose 7-phosphate + D-Glyceraldehyde 3-phosphate <=> D-Ribose 5-phosphate + D-Xylulose 5-phosphate (R01641, EC 2.2.1.1). Catalysed by transketolase: G9Q37_09045, G9Q37_09050, tkt.
12. D-Ribose 5-phosphate <=> D-Ribulose 5-phosphate (R01056, EC 5.3.1.6). Catalysed by ribose 5-phosphate isomerase A: rpiA (G9Q37_08040).
13. From the product of step 11: D-Xylulose 5-phosphate => D-Ribulose 5-phosphate. D-Ribulose 5-phosphate <=> D-Xylulose 5-phosphate (R01529, EC 5.1.3.1). Catalysed by ribulose-phosphate 3-epimerase: rpe (G9Q37_18730).
14. D-Ribulose 5-phosphate => D-Ribulose 1,5-bisphosphate. Reaction R01523. No gene is listed for this step.

Further reactions
- (S)-Malate <=> Pyruvate + CO2. (S)-Malate + NADP+ <=> Pyruvate + CO2 + NADPH + H+ (R00216, EC 1.1.1.40). Catalysed by malate dehydrogenase (oxaloacetate-decarboxylating)(NADP+): G9Q37_01940, G9Q37_16990.

This pathway is Carbon fixation in photosynthetic organisms - Hydrogenophaga crocea.
KEGG pathway hcz00710
Class: Metabolism > Energy metabolism

Modules complete in this genome
- CAM (Crassulacean acid metabolism), dark (M00168)
